AGORA2 Pediococcus pentosaceus IE 3: Aminosugar metabolism
Organism: Pediococcus pentosaceus IE 3
13 reactions and 21 genes.
Reactions are grouped by the subsystem they have in other AGORA2 strains.

1. N-Acetylneuraminate lyase, EC 4.1.3.3
   N-acetylneuraminate → N-acetyl-D-mannosamine + Pyruvate  (cytoplasm)
   Genes: PCPN_RS07710 or PCPN_RS07710
   Rhea 23299; KEGG R01811; MetaNetX MNXR95296

2. N-Acetyl-D-Mannosamine Kinase, EC 2.7.1.60
   N-acetyl-D-mannosamine + ATP → N-acetyl-D-mannosamine 6-phosphate(2-) + ADP + proton  (cytoplasm)
   Genes: WP_002834331.1 or PCPN_RS07725 or PCPN_RS07625
   Rhea 25256; KEGG R02705; MetaNetX MNXR95805

3. N-acetylmannosamine 6-phosphate epimerase, EC 5.1.3.9
   N-acetyl-D-mannosamine 6-phosphate(2-) ⇌ N-acetyl-D-glucosamine 6-phosphate(2-)  (cytoplasm)
   Genes: PCPN_RS07730 or WP_002834354.1
   MetaNetX MNXR81674

4. N-Acetylglucosamine-6-Phosphate Deacetylase, EC 3.5.1.25
   N-acetyl-D-glucosamine 6-phosphate(2-) + Water → Acetate + D-Glucosamine 6-phosphate  (cytoplasm)
   Genes: WP_002833222.1 or PCPN_RS06965 or WP_002834161.1 or PCPN_RS02485
   Rhea 22939; KEGG R02059; MetaNetX MNXR95528

5. Glucosamine-6-Phosphate Deaminase, EC 3.5.99.6
   D-Glucosamine 6-phosphate + Water → D-Fructose 6-phosphate + Ammonium  (cytoplasm)
   Genes: WP_002832768.1 or PCPN_RS00495
   Rhea 12175; KEGG R00765; MetaNetX MNXR99905

6. Glutamine-Fructose-6-Phosphate Transaminase, EC 2.6.1.16
   D-Fructose 6-phosphate + L-glutamine → D-Glucosamine 6-phosphate + L-glutamate  (cytoplasm)
   Genes: 1133596.3.1282.peg
   MetaNetX MNXR100107

7. UDP-N-acetyl-D-glucosamine 2-epimerase (Hydrolysis), EC 3.2.1.183, 5.1.3.14, 5.1.3.7
   Water + UDP-N-acetyl-alpha-D-glucosamine(2-) ⇌ N-acetyl-D-mannosamine + proton + UDP  (cytoplasm)
   Genes: WP_002833915.1 or PCPN_RS06035
   KEGG R00414; MetaNetX MNXR105025

8. UDPglucosamine 4-epimerase
   UDP-glucosamine ⇌ UDP-galactosamine  (cytoplasm)
   Genes: PCPN_RS02750 or PCPN_RS08295

9. UDP-N-Acetylglucosamine Diphosphorylase, EC 2.7.7.23
   N-Acetyl-D-glucosamine 1-phosphate + proton + UTP → Diphosphate + UDP-N-acetyl-alpha-D-glucosamine(2-)  (cytoplasm)
   Genes: 1133596.3.58_5_4.peg
   MetaNetX MNXR105033

10. UDP-N-acetylglucosamine 2-epimerase, EC 5.1.3.14
   UDP-N-acetyl-alpha-D-glucosamine(2-) ⇌ UDP-N-acetyl-D-mannosamine  (cytoplasm)
   Genes: WP_002833915.1 or PCPN_RS06035
   MetaNetX MNXR55976

11. beta-1,4-N-acetylmannosaminyltransferase, EC 2.4.1.187
   UDP-N-acetyl-D-mannosamine + Undecaprenyl diphospho N-acetyl-glucosamine ⇌ N-Acetyl-beta-D-mannosaminyl-1,4-N-acetyl-D- glucosaminyldiphosphoundecaprenol + proton + UDP  (cytoplasm)
   Genes: PCPN_RS02495
   MetaNetX MNXR71097

12. UDP-N-Acetylglucosamine 4-Epimerase, EC 5.1.3.7
   UDP-N-acetyl-alpha-D-glucosamine(2-) ⇌ UDP-N-acetyl-D-galactosamine(2-)  (cytoplasm)
   Genes: PCPN_RS08295 or PCPN_RS02750
   MetaNetX MNXR55978

13. UDP-N-acetylglucosamine 1-carboxyvinyltransferase (EC 2.5.1.7)
   Phosphoenolpyruvate + UDP-N-acetyl-alpha-D-glucosamine(2-) ⇌ hydrogenphosphate + UDP-N-acetyl-3-O-(1-carboxyvinyl)-D-glucosamine  (cytoplasm)
   Genes: PCPN_RS01510 or WP_002833004.1
   MetaNetX MNXR55980

Genes: PCPN_RS07710, WP_002833222.1, PCPN_RS06965, WP_002834161.1, PCPN_RS02485, PCPN_RS07730, WP_002834354.1, WP_002834331.1, PCPN_RS07725, PCPN_RS07625, PCPN_RS02750, PCPN_RS08295, WP_002832768.1, PCPN_RS00495, 1133596.3.1282.peg, PCPN_RS02495, WP_002833915.1, PCPN_RS06035, PCPN_RS01510, WP_002833004.1, 1133596.3.58_5_4.peg